Organism: Roseovarius azorensis. Proteins placed by automatic annotation (unreviewed entries).

Sub-pathway: FAD from FMN
Step 1 of 1: FAD synthase (EC 2.7.7.2); riboflavin kinase (EC 2.7.1.26). Genes: SAMN05443999_110105 (A0A1H7UJG4)
  FMN + ATP + H(+) = FAD + diphosphate [RHEA:17237]
  riboflavin + ATP = FMN + ADP + H(+) [RHEA:14357]

Pathway: FAD biosynthesis (cofactor biosynthesis) in Roseovarius azorensis.
